Pathway: Vitamin B6 metabolism - Thermoleophilum album
KEGG pathway talu00750
Organism: Thermoleophilum album (Prokaryotes > Bacteria > Actinomycetota > Thermoleophilum)
Genes are placed on KEGG's reference pathway by orthology. The organism may not use every step.
Class: Metabolism > Metabolism of cofactors and vitamins

Reactions:
D-Ribose 5-phosphate + D-Glyceraldehyde 3-phosphate + L-Glutamine => Pyridoxal phosphate. D-Ribose 5-phosphate + D-Glyceraldehyde 3-phosphate + L-Glutamine <=> Pyridoxal phosphate + L-Glutamate + 3 H2O + Orthophosphate (R10089, EC 4.3.3.6). Catalysed by pyridoxal 5'-phosphate synthase pdxS subunit: pdxS (JDY09_05470); pyridoxal 5'-phosphate synthase pdxT subunit: pdxT (JDY09_05465).
O-Phospho-4-hydroxy-L-threonine => 4-Hydroxy-L-threonine. O-Phospho-4-hydroxy-L-threonine + H2O <=> 4-Hydroxy-L-threonine + Orthophosphate (R05086, EC 4.2.3.1). Catalysed by threonine synthase: JDY09_05370, JDY09_07520.

Modules complete in this genome:
Pyridoxal phosphate biosynthesis, R5P + glyceraldehyde-3P + glutamine => pyridoxal-P (M00916)
